Organism: Parastagonospora nodorum SN15. Proteins placed by automatic annotation (unreviewed entries).

Sub-pathway: 3,4-dihydroxybenzoate from 3-dehydroquinate
Step 1 of 2: 3-dehydroquinate dehydratase (EC 4.2.1.10). Genes: qutE (JI435_114410, A0A7U2I5N0)
  3-dehydroquinate = 3-dehydroshikimate + H2O [RHEA:21096]

Pathway: 3,4-dihydroxybenzoate biosynthesis (aromatic compound metabolism) in Parastagonospora nodorum SN15.
